Clusters of the STRING functional association network
Organism: Methanococcus maripaludis S2
Each line gives the genes, then the name.

MMP_RS01080, MMP_RS01570, MMP_RS01580, MMP_RS01610, MMP_RS01620, MMP_RS02360, MMP_RS03230, MMP_RS03300, MMP_RS03305, rbr, MMP_RS03760, MMP_RS03765, hcp, MMP_RS03775, MMP_RS03780, MMP_RS03785, MMP_RS04435, dmpI, MMP_RS04740, MMP_RS04745, MMP_RS04980, MMP_RS04985, MMP_RS04990, MMP_RS04995, MMP_RS05945, MMP_RS05965, rbo, MMP_RS05975, MMP_RS05980, MMP_RS05985, MMP_RS05990, MMP_RS05995, cutA, MMP_RS06005, MMP_RS06010, MMP_RS06015, afpA, MMP_RS06025, MMP_RS06030, MMP_RS06395, MMP_RS06860, MMP_RS07590, MMP_RS07640, MMP_RS08265, MMP_RS08390, MMP_RS08395, MMP_RS08405, MMP_RS08410 -> Mostly uncharacterized, incl. Ferritin-like superfamily, and Flavoprotein-like superfamily
MMP_RS01080, MMP_RS01570, MMP_RS01580, MMP_RS01610, MMP_RS01620, MMP_RS02360, MMP_RS03230, MMP_RS03300, rbr, MMP_RS03760, MMP_RS03765, hcp, MMP_RS03775, MMP_RS03780, MMP_RS03785, MMP_RS04435, dmpI, MMP_RS04740, MMP_RS04745, MMP_RS04980, MMP_RS04985, MMP_RS04990, MMP_RS04995, MMP_RS05945, MMP_RS05965, rbo, MMP_RS05975, MMP_RS05980, MMP_RS05985, MMP_RS05990, MMP_RS05995, cutA, MMP_RS06005, MMP_RS06010, MMP_RS06015, afpA, MMP_RS06025, MMP_RS06030, MMP_RS06860, MMP_RS07590, MMP_RS07640, MMP_RS08265 -> Mostly uncharacterized, incl. Ferritin-like superfamily, and Flavoprotein-like superfamily
MMP_RS01080, MMP_RS01580, MMP_RS02360, MMP_RS03230, MMP_RS03300, rbr, MMP_RS03760, MMP_RS03765, hcp, MMP_RS03775, MMP_RS03780, MMP_RS03785, MMP_RS04435, dmpI, MMP_RS04740, MMP_RS04745, MMP_RS05945, MMP_RS05965, rbo, MMP_RS05975, MMP_RS05980, MMP_RS05985, MMP_RS05990, MMP_RS05995, cutA, MMP_RS06005, MMP_RS06010, MMP_RS06015, afpA, MMP_RS06025, MMP_RS06030, MMP_RS06860, MMP_RS07590, MMP_RS07640, MMP_RS08265 -> Mixed, incl. Ferritin-like superfamily, and Flavoprotein-like superfamily
MMP_RS01080, MMP_RS01580, MMP_RS02360, MMP_RS03230, MMP_RS03300, MMP_RS03760, MMP_RS03765, hcp, MMP_RS03775, MMP_RS03780, MMP_RS03785, MMP_RS04435, dmpI, MMP_RS04740, MMP_RS04745, MMP_RS06860, MMP_RS07590, MMP_RS07640 -> Mostly uncharacterized, incl. TOBE domain, and PAC2 family
MMP_RS01080, MMP_RS02360, MMP_RS03230, hcp, MMP_RS03775, MMP_RS03780, MMP_RS03785, MMP_RS04435, MMP_RS04740, MMP_RS04745, MMP_RS07590, MMP_RS07640 -> Mostly uncharacterized, incl. PAC2 family, and Prismane/CO dehydrogenase family
MMP_RS03230, MMP_RS04435, MMP_RS04740, MMP_RS04745, MMP_RS07590 -> Mixed, incl. PAC2 family, and FMN-binding split barrel
rbr, MMP_RS05965, rbo, MMP_RS05975, MMP_RS05980, MMP_RS05985, MMP_RS05990, MMP_RS05995, cutA, MMP_RS06005, MMP_RS06010, MMP_RS06015, afpA, MMP_RS06025, MMP_RS06030, MMP_RS08265 -> Mixed, incl. Ferritin-like superfamily, and Heavy-metal-associated domain
rbr, MMP_RS05965, rbo, MMP_RS05975, MMP_RS05980, MMP_RS05985, MMP_RS05990, MMP_RS05995, cutA, MMP_RS08265 -> Mixed, incl. Ferritin-like superfamily, and Response to metal ion
MMP_RS05965, rbo, MMP_RS05975, MMP_RS05980, MMP_RS05985 -> Mixed, incl. Iron ion transport, and AhpD-like
MMP_RS06005, MMP_RS06010, MMP_RS06015, afpA, MMP_RS06025, MMP_RS06030 -> Mixed, incl. Heavy-metal-associated domain, and Iron-sulfur cluster assembly
MMP_RS01035, metS, alaS, thrS, gatC, valS, proS, leuS, serS, gatB, rsmA, gltX, argS, cysS, MMP_RS05795, pheT, gatE, gatD, ileS, pheS, gatA, MMP_RS08080, hisS, aspS -> Aminoacyl-tRNA biosynthesis
MMP_RS01570, MMP_RS04980, MMP_RS04985, MMP_RS04990, MMP_RS04995 -> Mixed, incl. Aquaporin-like, and Transmembrane
MMP_RS01035, metS, alaS, thrS, valS, proS, leuS, serS, rsmA, gltX, argS, cysS, MMP_RS05795, pheT, ileS, pheS, MMP_RS08080, hisS -> tRNA aminoacylation for protein translation, and TGS domain
MMP_RS03305, MMP_RS06395, MMP_RS08390, MMP_RS08395, MMP_RS08405, MMP_RS08410 -> Mixed, incl. ThiF family, and TusA-like domain
MMP_RS02295, MMP_RS02300, MMP_RS03265, MMP_RS03270, MMP_RS03275, MMP_RS03280, MMP_RS07960 -> Mixed, incl. AP endonuclease 2, and Site of DNA damage
MMP_RS05140, MMP_RS05145, MMP_RS05150, MMP_RS05155, MMP_RS05160 -> Mixed, incl. Electron transport chain, and Helix-turn-helix XRE-family like proteins
metS, alaS, thrS, valS, proS, leuS, serS, gltX, argS, ileS, hisS -> tRNA aminoacylation for protein translation
MMP_RS02370, MMP_RS02375, MMP_RS02380, MMP_RS02385, MMP_RS02390, MMP_RS02395, MMP_RS02400, MMP_RS02405, MMP_RS02410, xerD-like, MMP_RS04725, MMP_RS04730, MMP_RS05835 -> Mixed, incl. MTH1175 domain, and CobQ/CobB/MinD/ParA nucleotide binding domain
MMP_RS02370, MMP_RS02375, MMP_RS02380, MMP_RS02385, MMP_RS02390 -> MTH1175 domain, and NUBPL iron-transfer P-loop NTPase
metS, leuS, gltX, argS, ileS -> Aminoacyl-tRNA synthetase, class Ia, anticodon-binding
MMP_RS02235, MMP_RS02240, MMP_RS02245, MMP_RS02250, MMP_RS02260, MMP_RS02265 -> Mixed, incl. Methyl-coenzyme M reductase, protein C-like, and Nitroreductase
mer, MMP_RS00400, MMP_RS00475, hmd, fdhA, fdhB, mtd, fmdE-2, fmdA, fmdC, fmdB, fmdB-2, frcB, frcG, frcD, frcA, vhcD, vhcG, vhcA, vhcB, hdrA, hdrB2, hdrC2, hdrC1, hdrB1, mch, fwdH, fwdF, fwdG, fwdD, fwdA, fwdC, frhD, fruA, fruD, fruG, fruB, mcrB, mcrD, mcrC, mcrG, mcrA, mtrE, mtrD, mtrC, mtrB, mtrA, or900, mtrG, mtrH, ftr, fwdB, vhuB, vhuU, vhuA, vhuG, vhuD, hdrA-2 -> Methane metabolism
MMP_RS00400, fdhA, fdhB, fmdE-2, fmdA, fmdC, fmdB, fmdB-2, vhcD, vhcG, vhcA, vhcB, hdrA, hdrB2, hdrC2, hdrC1, hdrB1, fwdH, fwdF, fwdG, fwdD, fwdA, fwdC, mcrB, mcrD, mcrC, mcrG, mcrA, mtrE, mtrD, mtrC, mtrB, mtrA, or900, mtrG, mtrH, ftr, fwdB, vhuB, vhuU, vhuA, vhuG, vhuD, hdrA-2 -> Methanogenesis, and 4Fe-4S binding domain
vhcD, vhcG, vhcA, vhcB, hdrA, hdrB2, hdrC2, hdrC1, hdrB1, mcrB, mcrD, mcrC, mcrG, mcrA, mtrE, mtrD, mtrC, mtrB, mtrA, or900, mtrG, mtrH, vhuB, vhuU, vhuA, vhuG, vhuD, hdrA-2 -> Methanogenesis, and [NiFe]-hydrogenase, large subunit
vhcD, vhcG, vhcA, vhcB, hdrA, hdrB2, hdrC2, hdrC1, hdrB1, vhuB, vhuU, vhuA, vhuG, vhuD, hdrA-2 -> Mixed, incl. CoB--CoM heterodisulfide reductase activity, and [NiFe]-hydrogenase, large subunit
hdrB2, hdrC2, hdrC1, hdrB1, vhuD, hdrA-2 -> CoB--CoM heterodisulfide reductase activity, and Pyridine nucleotide-disulphide oxidoreductase
vhcD, vhcG, vhcA, vhcB, hdrA -> Mixed, incl. Pyridine nucleotide-disulphide oxidoreductase, and Methyl-viologen-reducing hydrogenase, delta subunit
mcrB, mcrD, mcrC, mcrG, mcrA, mtrE, mtrD, mtrC, mtrB, mtrA, or900, mtrG, mtrH -> Tetrahydromethanopterin S-methyltransferase activity, and coenzyme-B sulfoethylthiotransferase activity
mtrE, mtrD, mtrB, mtrG, mtrH -> Tetrahydromethanopterin S-methyltransferase activity
mcrB, mcrD, mcrC, mcrG, mcrA -> coenzyme-B sulfoethylthiotransferase activity, and Methyl-coenzyme M reductase, protein C-like
MMP_RS00400, fdhA, fdhB, fmdE-2, fmdA, fmdC, fmdB, fmdB-2, fwdH, fwdF, fwdG, fwdD, fwdA, fwdC, ftr, fwdB -> Mixed, incl. Formylmethanofuran dehydrogenase activity, and Amidohydrolase 3
fwdF, fwdG, fwdD, fwdA, fwdC -> Mixed, incl. Amidohydrolase 3, and Polyferredoxin MvhB-like
alaS, thrS, valS, serS, hisS -> aminoacyl-tRNA editing activity, and Selenocysteine metabolic process
fmdE-2, fmdA, fmdC, fmdB, fmdB-2 -> Formylmethanofuran dehydrogenase activity, and Amidohydrolase 3
mer, MMP_RS00475, frcB, frcG, frcD, frcA, fruA, fruD, fruG, fruB -> Coenzyme F420 hydrogenase activity
mer, fruA, fruD, fruG, fruB -> Coenzyme F420 hydrogenase activity
fdhB-2, fdhA-2, MMP_RS06695, MMP_RS06700, fdhC -> Mixed, incl. Aquaporin-like, and Formate metabolic process
MMP_RS05065, MMP_RS05070, cdh, cdhD, MMP_RS05085, cdhB, cdh-2, cdhA, thyA, MMP_RS05115 -> Mixed, incl. Carbon-monoxide dehydrogenase (acceptor) activity, and CO dehydrogenase/acetyl-CoA synthase delta subunit
cdh, cdhD, cdhB, cdh-2, cdhA -> Carbon-monoxide dehydrogenase (acceptor) activity, and CO dehydrogenase/acetyl-CoA synthase delta subunit
hypF, MMP_RS01460, MMP_RS01465, MMP_RS01470, hypE, hypD, hypA, slyD, MMP_RS05425, ehbC, ehbD, ehbN, MMP_RS06100, hycI, lon, MMP_RS06865, MMP_RS07440, MMP_RS07445, ehaA, ehaB, ehaC, ehaD, ehaE, ehaF, ehaG, ehaH, ehaI, ehaJ, ehaK, ehaL, ehaM, ehaN, ehaO, ehaP, ehaQ, ehaR, ehaS, ehaT, ehbA, hypB, ehbO, ehbM, ehbL, ehbK, ehbJ, MMP_RS08355, ehbG, ehbF, ehbE -> Plasma membrane, and 4Fe-4S dicluster domain
